Organism: Flexistipes sinusarabici DSM 4947, genome GCF_000218625.1 (Deferribacterota); 13 of 16 orthologous groups of one pathway present.

- GltA, Citrate synthase (COG0372; EC 2.3.3.16): FLEXSI_RS07865 (WP_013886679.1, 435 aa)
  oxaloacetate + acetyl-CoA + H2O = citrate + CoA + H(+)
- AcnA, Aconitase A (COG1048; EC 4.2.1.3): FLEXSI_RS07710 (WP_013886648.1, 908 aa)
  citrate = D-threo-isocitrate
- AcnB, Aconitase B (COG1049; EC 4.2.1.3): FLEXSI_RS03435 (WP_041262464.1, 847 aa)
  citrate = D-threo-isocitrate
- IcdM, Isocitrate dehydrogenase (COG2838; EC 1.1.1.42): FLEXSI_RS03440 (WP_013885865.1, 747 aa)
  D-threo-isocitrate + NADP(+) = 2-oxoglutarate + CO2 + NADPH
- LeuB, Isocitrate dehydrogenase (COG0473; EC 1.1.1.42): FLEXSI_RS03755 (WP_013885919.1, 358 aa)
  D-threo-isocitrate + NADP(+) = 2-oxoglutarate + CO2 + NADPH
- SucD, Succinyl-CoA synthetase, alpha subunit (COG0074; EC 6.2.1.5): FLEXSI_RS03455 (WP_013885868.1, 290 aa)
  succinate + ATP + CoA = succinyl-CoA + ADP + phosphate
- SucC, Succinyl-CoA synthetase, beta subunit (COG0045; EC 6.2.1.5): FLEXSI_RS03450 (WP_013885867.1, 391 aa)
  succinate + ATP + CoA = succinyl-CoA + ADP + phosphate
- SdhA, Succinate dehydrogenase, flavoprotein subunit (COG1053; EC 1.3.5.1): FLEXSI_RS03490 (WP_013885875.1, 589 aa)
  a quinone + succinate = fumarate + a quinol
- SdhB/FrdB, Succinate dehydrogenase, Fe-S protein subunit (COG0479; EC 1.3.5.1): FLEXSI_RS03485 (WP_013885874.1, 236 aa)
  a quinone + succinate = fumarate + a quinol
- TtdA, Fumarate hydratase class I, N-terminal domain (COG1951; EC 4.2.1.2): FLEXSI_RS12920 (WP_013885863.1, 288 aa)
  (S)-malate = fumarate + H2O
- FumA, Fumarate hydratase class I, C-terminal domain (COG1838; EC 4.2.1.2): FLEXSI_RS12915 (WP_013885862.1, 192 aa)
  (S)-malate = fumarate + H2O
- FumC, Fumarase hydratase, class II (COG0114; EC 4.2.1.2): FLEXSI_RS03330 (WP_013885844.1, 458 aa)
  (S)-malate = fumarate + H2O
- Mdh, Malate dehydrogenase (COG0039; EC 1.1.1.37): FLEXSI_RS03445 (WP_013885866.1, 324 aa)
  (S)-malate + NAD(+) = oxaloacetate + NADH + H(+)
Not found in this genome: Icd (COG0538), SucA (COG0567), AllD (COG2055)

Pathway or system: TCA cycle.
